# Clec12b
Organism: Mus musculus (translated from human by orthology)
Evidence: text mining, prediction, high-throughput screens or automatic expansion of pathway diagrams; not curated as such by hand
Identifier: A0A0R4J0A7

Text-mined or predicted regulation:
Transcription factors without a cited paper, each regulates transcription of Clec12b: Gata2 [PAZAR, DoRothEA confidence D]